Pathway: MAPK signaling pathway - Acanthisitta chloris (rifleman)
KEGG pathway achl04010
Organism: Acanthisitta chloris (rifleman) (Eukaryotes > Animals > Birds > Passeriformes)
Projected from a reference pathway through KEGG orthologs, so not all of it need apply to this organism.
Class: Environmental Information Processing > Signal transduction

The mitogen-activated protein kinase (MAPK) cascade is a highly conserved module that is involved in various cellular functions, including cell proliferation, differentiation and migration. Mammals express at least four distinctly regulated groups of MAPKs, extracellular signal-related kinases (ERK)-1/2, Jun amino-terminal kinases (JNK1/2/3), p38 proteins (p38alpha/beta/gamma/delta) and ERK5, that are activated by specific MAPKKs: MEK1/2 for ERK1/2, MKK3/6 for the p38, MKK4/7 (JNKK1/2) for the JNKs, and MEK5 for ERK5. Each MAPKK, however, can be activated by more than one MAPKKK, increasing the complexity and diversity of MAPK signalling. Presumably each MAPKKK confers responsiveness to distinct stimuli. For example, activation of ERK1/2 by growth factors depends on the MAPKKK c-Raf, but other MAPKKKs may activate ERK1/2 in response to pro-inflammatory stimuli.

Interactions and regulation (reference wiring, genes placed by orthology)
3',5'-Cyclic AMP activates RAPGEF2 and 103804251 [PKA].
RAPGEF2 activates HRAS group (HRAS, KRAS, RRAS2, MRAS, 103811226 [NRAS]).
HRAS group activates BRAF and RAF1.
HRAS group is linked to MAP3K1 (relation type not given).
RAF1 phosphorylates 103809856 [MAP2K1].
103809856 [MAP2K1] phosphorylates 103802868 [ERK].
103802868 [ERK] binds LAMTOR3.
103802868 [ERK] phosphorylates STMN1, PLA2G4F group (PLA2G4F, PLA2G4B, PLA2G4A, 103800283 [PLA2G4], 103801366 [PLA2G4], 103801367 [PLA2G4], 103801370 [PLA2G4]), MKNK1, RPS6KA3 group (RPS6KA3, RPS6KA1, 103798104 [RPS6KA], 103810766 [RPS6KA]), ELK4 and 103810858 [MAX].
LAMTOR3 binds 103809856 [MAP2K1].
RPS6KA3 group phosphorylates ATF4.
MKNK1 phosphorylates ATF4.
BRAF phosphorylates 103809856 [MAP2K1].
MAP3K1 phosphorylates CHUK/IKBKB, 103806832 [MAP2K4] and 103809856 [MAP2K1].
CHUK/IKBKB acts indirectly on NFKB1/NFKB2.
103806832 [MAP2K4] binds MAPK8IP3, CRK/CRKL and 103806632 [ARRB].
103806832 [MAP2K4] phosphorylates MAPK9/MAPK8/103812215 [JNK].
MAPK8IP3 binds MAP3K1.
MAPK9/MAPK8/103812215 [JNK] binds MAPK8IP3 and CRK/CRKL.
MAPK9/MAPK8/103812215 [JNK] inhibits NFATC1/103809612 [NFATC1] and NFATC3 by phosphorylation.
103804251 [PKA] phosphorylates RAP1A/RAP1B.
RAP1A/RAP1B activates BRAF.
Diacylglycerol activates 103804704 [PRKCA]/103803878 [PRKCB] and 103804251 [PKA].
103804704 [PRKCA]/103803878 [PRKCB] phosphorylates HRAS group and RAF1.
CACNA1C group (CACNA1C, CACNA1D, CACNA1H, CACNA1I, CACNA1S, CACNG1, CACNG2, CACNG3, CACNG4, CACNG5, 103803517 [CACNA1E], 103808937 [CACNA1G], 103797268 [CACNA2D4], 103799219 [CACNB4]) is linked to RASGRF1 and RASGRP1/RASGRP3 via Calcium cation.
RASGRP1/RASGRP3 activates HRAS group.
RASGRF1 activates HRAS group.
TGFA group (TGFA, EREG, AREG, FGF1, FGF8, FGF6, FGF16, FGF18, FGF20, FGF19, NGF, BDNF, NTF3, INS, IGF1, IGF2, PDGFA, PDGFB, PDGFC, CSF1, KITLG, VEGFA, PGF, VEGFD, VEGFC, ANGPT1, ANGPT2, EFNA2, GDNF, 103797310 [EGF], 103800957 [EGF], 103805372 [FGF], 103806783 [FGF], 103801482 [FGF23], 103801950 [ANGPT4], 103810570 [EFNA], 103800008 [ARTN]) activates FGFR3 group (FGFR3, FGFR4, IGF1R, PDGFRA, PDGFRB, CSF1R, KIT, FLT3, FLT4, KDR, MET, TEK, EPHA2, RET, 103797002 [FGFR1], 103806071 [FGFR2], 103800983 [INSR], 103802127 [FLT1], 103802422 [FLT1]).
GNA12/GNG12 activates RASA2.
RASA2 inhibits HRAS group.
SOS1/SOS2 binds GRB2.
SOS1/SOS2 activates HRAS group.
GRB2 binds FGFR3 group.
NF1 inhibits HRAS group.
RASA1 inhibits HRAS group.
PTPRR group (PTPRR, PTPN5, PTPN7, DUSP3) inhibits 103802868 [ERK] by dephosphorylation.
DUSP1 group (DUSP1, DUSP7, DUSP5, DUSP16, DUSP4, DUSP6, DUSP10) inhibits 103802868 [ERK] by dephosphorylation.
HSPA8 inhibits MAPK9/MAPK8/103812215 [JNK].
PPP3CB group (PPP3CB, PPP3R1, 103797355 [PPP3C], 103802795 [PPP3C]) dephosphorylates NFATC1/103809612 [NFATC1] and NFATC3.
SRF binds ELK4.
CDC42 group (CDC42, RAC2, RAC3, 103811676 [RAC1]) activates MAP3K1 and PAK1/PAK2/103798268 [PAK1].
PAK1/PAK2/103798268 [PAK1] phosphorylates MAP3K2/MAP3K3/103803986 [MAP3K3].
MAP4K4 phosphorylates MAP3K1.
MAP4K3 phosphorylates MAP3K1.
MAP3K8 phosphorylates MAP3K14, CHUK/IKBKB and 103809856 [MAP2K1].
MAP3K14 acts indirectly on NFKB1/NFKB2.
MAP3K14 phosphorylates CHUK/IKBKB.
PPM1A inhibits MAP2K3, 103799486 [MAP2K6] and 103806832 [MAP2K4] by dephosphorylation.
103799486 [MAP2K6] phosphorylates MAPK13 group (MAPK13, MAPK14, MAPK12, 103808070 [P38]).
MAPK13 group phosphorylates ATF2, ELK4, 103810858 [MAX], MEF2C, MAPKAPK5, MAPKAPK2/MAPKAPK3 and RPS6KA5.
RPS6KA5 phosphorylates ATF4.
MAPKAPK2/MAPKAPK3 phosphorylates ATF4.
MAP2K3 phosphorylates MAPK13 group.
MAPK8IP1 binds MAPK9/MAPK8/103812215 [JNK].
DUSP7 group (DUSP7, DUSP5, DUSP16, DUSP4, DUSP10) inhibits MAPK9/MAPK8/103812215 [JNK] and MAPK13 group by dephosphorylation.
MECOM inhibits MAPK9/MAPK8/103812215 [JNK].
IL1B activates IL1RAP/103810120 [IL1R1].
IL1RAP/103810120 [IL1R1] activates MYD88.
MYD88 activates 103805791 [IRAK4].
103805791 [IRAK4] indirectly activates TRAF6.
TRAF6 binds TAB1.
TAB1 activates MAP3K7.
MAP3K7 phosphorylates MAP3K14, CHUK/IKBKB, MAP2K3, 103799486 [MAP2K6] and NLK.
TGFB2/TGFB3 activates TGFBR2/TGFBR1/103805135 [TGFBR2].
TGFBR2/TGFBR1/103805135 [TGFBR2] activates DAXX.
DAXX activates MAP3K5.
MAP3K5 phosphorylates MAP2K3 and 103799486 [MAP2K6].
TNFRSF1A is linked to TRADD (relation type not given).
TRADD activates 103808775 [TRAF2].
TRADD indirectly activates CASP3.
CASP3 activates STK4/STK3, PAK1/PAK2/103798268 [PAK1] and MAP3K1.
103808775 [TRAF2] activates MAP3K5, MAP3K1 and TAB1.
103801923 [AKT] inhibits MAP3K5 and 103806832 [MAP2K4] by phosphorylation.
PTPRR group inhibits MAPK9/MAPK8/103812215 [JNK] and MAPK13 group by dephosphorylation.
GADD45B activates MAP3K4.
MAP3K4 activates MAP2K3 and 103799486 [MAP2K6] by phosphorylation.
TAB2 binds TRAF6.
TAB2 activates MAP3K7.
TAOK1 activates MAP2K3 and 103799486 [MAP2K6] by phosphorylation.
PPM1B inhibits MAP3K7 by dephosphorylation.

Genes
103797002: LOW QUALITY PROTEIN: fibroblast growth factor receptor 1-like [K04362; EC 2.7.10.1]
CASP3 (103797011): caspase-3 [K02187; EC 3.4.22.56]
RAP1B (103797087): ras-related protein Rap-1b [K07836]
PPP3R1 (103797134): calcineurin subunit [K06268]
CACNA1S (103797159): voltage-dependent L-type calcium channel subunit alpha-1S [K04857]
RAC3 (103797226): ras-related C3 botulinum toxin substrate 3 [K07861]
GNG12 (103797261): guanine nucleotide-binding protein G(I)/G(S)/G(O) subunit gamma-12 [K04347]
103797268: voltage-dependent calcium channel subunit alpha-2/delta-4-like [K04861]
103797310: pro-epidermal growth factor-like [K04357]
103797355: serine/threonine-protein phosphatase 2B catalytic subunit gamma isoform [K04348; EC 3.1.3.16]
MAPK13 (103797444): mitogen-activated protein kinase 13 [K04441; EC 2.7.11.24]
MAPK14 (103797445): mitogen-activated protein kinase 14 [K04441; EC 2.7.11.24]
RASA2 (103797572): ras GTPase-activating protein 2 [K08053]
FLT4 (103797706): LOW QUALITY PROTEIN: vascular endothelial growth factor receptor 3 [K05097; EC 2.7.10.1]
NFATC3 (103797936): nuclear factor of activated T-cells, cytoplasmic 3 [K17333]
MKNK1 (103797961): MAP kinase-interacting serine/threonine-protein kinase 1 [K04372; EC 2.7.11.1]
103798104: ribosomal protein S6 kinase alpha-6 [K04373; EC 2.7.11.1]
FGF8 (103798142): fibroblast growth factor 8 [K04358]
IGF1R (103798238): insulin-like growth factor 1 receptor [K05087; EC 2.7.10.1]
CACNG3 (103798265): LOW QUALITY PROTEIN: voltage-dependent calcium channel gamma-3 subunit [K04868]
103798268: serine/threonine-protein kinase PAK 3-like [K04409; EC 2.7.11.1]
RAC2 (103798433): ras-related C3 botulinum toxin substrate 2 isoform X1 [K07860]
RRAS2 (103798509): ras-related protein R-Ras2 [K07830]
IKBKB (103798520): inhibitor of nuclear factor kappa-B kinase subunit beta [K07209; EC 2.7.11.10]
DUSP10 (103798628): dual specificity protein phosphatase 10 [K20216; EC 3.1.3.16, 3.1.3.48]
KITLG (103799074): kit ligand [K05461]
FGF19 (103799123): fibroblast growth factor 19 [K22603]
RPS6KA3 (103799138): ribosomal protein S6 kinase alpha-3 isoform X1 [K04373; EC 2.7.11.1]
103799219: voltage-dependent L-type calcium channel subunit beta-4 [K04865]
VEGFA (103799237): vascular endothelial growth factor [K05448]
ANGPT1 (103799327): angiopoietin-1 [K05465]
STMN1 (103799376): stathmin [K04381]
TNFRSF1A (103799439): tumor necrosis factor receptor superfamily member 1A [K03158]
103799486: LOW QUALITY PROTEIN: dual specificity mitogen-activated protein kinase kinase 6-like [K04433; EC 2.7.12.2]
NGF (103799597): beta-nerve growth factor [K02582]
DUSP7 (103799604): dual specificity protein phosphatase 7 [K04459; EC 3.1.3.16, 3.1.3.48]
DUSP5 (103799646): dual specificity protein phosphatase 5 [K04459; EC 3.1.3.16, 3.1.3.48]
AREG (103799837): amphiregulin [K09782]
103800008: artemin-like [K25415]
TGFBR1 (103800140): TGF-beta receptor type-1 [K04674; EC 2.7.11.30]
103800283: cytosolic phospholipase A2 epsilon-like [K16342; EC 3.1.1.4]
CACNG5 (103800423): voltage-dependent calcium channel gamma-5 subunit [K04870]
MAPK8IP1 (103800454): C-Jun-amino-terminal kinase-interacting protein 1 [K04434]
FGFR3 (103800822): fibroblast growth factor receptor 3 [K05094; EC 2.7.10.1]
EFNA2 (103800891): ephrin-A2 [K05462]
103800957: pro-epidermal growth factor-like [K04357]
103800983: LOW QUALITY PROTEIN: insulin receptor-like [K04527; EC 2.7.10.1]
SRF (103800989): serum response factor [K04378]
RASGRF1 (103801123): ras-specific guanine nucleotide-releasing factor 1 [K04349]
MAPKAPK5 (103801196): MAP kinase-activated protein kinase 5 [K04442; EC 2.7.11.1]
GDNF (103801198): glial cell line-derived neurotrophic factor isoform X1 [K05452]
TAB1 (103801279): TGF-beta-activated kinase 1 and MAP3K7-binding protein 1 [K04403]
FGFR4 (103801282): fibroblast growth factor receptor 4 [K05095; EC 2.7.10.1]
TAOK1 (103801355): serine/threonine-protein kinase TAO1 isoform X1 [K04429; EC 2.7.11.1]
PLA2G4F (103801365): cytosolic phospholipase A2 zeta [K16342; EC 3.1.1.4]
103801366: cytosolic phospholipase A2 epsilon-like [K16342; EC 3.1.1.4]
103801367: cytosolic phospholipase A2 epsilon-like [K16342; EC 3.1.1.4]
103801370: cytosolic phospholipase A2 epsilon-like [K16342; EC 3.1.1.4]
PPM1A (103801373): protein phosphatase 1A [K04457; EC 3.1.3.16]
MAP3K5 (103801419): mitogen-activated protein kinase kinase kinase 5 [K04426; EC 2.7.11.25]
FGF6 (103801481): fibroblast growth factor 6 [K04358]
103801482: fibroblast growth factor 23-like [K22428]
NTF3 (103801841): neurotrophin-3 [K04356]
HRAS (103801883): GTPase HRas [K02833]
103801923: RAC-gamma serine/threonine-protein kinase isoform X1 [K04456; EC 2.7.11.1]
103801950: angiopoietin-4-like [K05467]
KIT (103802033): mast/stem cell growth factor receptor Kit [K05091; EC 2.7.10.1]
KDR (103802034): LOW QUALITY PROTEIN: vascular endothelial growth factor receptor 2 [K05098; EC 2.7.10.1]
MAP3K3 (103802063): mitogen-activated protein kinase kinase kinase 3 [K04421; EC 2.7.11.25]
103802127: vascular endothelial growth factor receptor kdr-like [K05096; EC 2.7.10.1]
TRADD (103802159): tumor necrosis factor receptor type 1-associated DEATH domain protein [K03171]
PAK2 (103802165): serine/threonine-protein kinase PAK 2 [K04410; EC 2.7.11.1]
MAP3K1 (103802285): LOW QUALITY PROTEIN: mitogen-activated protein kinase kinase kinase 1 [K04416; EC 2.7.11.25]
INS (103802297): insulin [K04526]
TRAF6 (103802335): TNF receptor-associated factor 6 [K03175; EC 2.3.2.27]
FGF16 (103802342): fibroblast growth factor 16 [K04358]
CSF1R (103802358): LOW QUALITY PROTEIN: macrophage colony-stimulating factor 1 receptor [K05090; EC 2.7.10.1]
PDGFRB (103802359): platelet-derived growth factor receptor beta [K05089; EC 2.7.10.1]
103802422: vascular endothelial growth factor receptor 1-like [K05096; EC 2.7.10.1]
RET (103802434): proto-oncogene tyrosine-protein kinase receptor Ret [K05126; EC 2.7.10.1]
PPP3CB (103802447): serine/threonine-protein phosphatase 2B catalytic subunit beta isoform isoform X1 [K04348; EC 3.1.3.16]
CACNA1D (103802711): LOW QUALITY PROTEIN: voltage-dependent L-type calcium channel subunit alpha-1D [K04851]
103802795: serine/threonine-protein phosphatase 2B catalytic subunit alpha isoform-like [K04348; EC 3.1.3.16]
103802868: LOW QUALITY PROTEIN: mitogen-activated protein kinase 1-like [K04371; EC 2.7.11.24]
RASGRP1 (103803058): RAS guanyl-releasing protein 1 [K04350]
DUSP16 (103803202): dual specificity protein phosphatase 16 [K04459; EC 3.1.3.16, 3.1.3.48]
VEGFD (103803238): vascular endothelial growth factor [K05449]
CACNA1I (103803390): LOW QUALITY PROTEIN: voltage-dependent T-type calcium channel subunit alpha-1I [K04856]
103803517: voltage-dependent R-type calcium channel subunit alpha-1E [K04852]
103803769: mitogen-activated protein kinase kinase kinase 9-like [K04417; EC 2.7.11.25]
TEK (103803817): angiopoietin-1 receptor [K05121; EC 2.7.10.1]
103803878: protein kinase [K19662; EC 2.7.11.13]
MAPK8IP3 (103803907): C-Jun-amino-terminal kinase-interacting protein 3 [K04436]
FASLG (103803923): tumor necrosis factor ligand superfamily member 6 [K04389]
PDGFRA (103803982): platelet-derived growth factor receptor alpha [K04363; EC 2.7.10.1]
103803986: mitogen-activated protein kinase kinase kinase 3-like [K04421; EC 2.7.11.25]
DUSP1 (103803993): dual specificity protein phosphatase 1 [K21278; EC 3.1.3.16, 3.1.3.48]
DAXX (103804051): death domain-associated protein 6 [K02308]
CDC42 (103804054): cell division control protein 42 homolog isoform X1 [K04393]
MECOM (103804100): MDS1 and EVI1 complex locus protein EVI1 isoform X1 [K04462; EC 2.1.1.367]
KRAS (103804109): GTPase KRas isoform X1 [K07827]
PLA2G4B (103804138): cytosolic phospholipase A2 beta [K16342; EC 3.1.1.4]
TAB2 (103804172): LOW QUALITY PROTEIN: TGF-beta-activated kinase 1 and MAP3K7-binding protein 2 [K04404]
ATF4 (103804193): cyclic AMP-dependent transcription factor ATF-4 [K04374]
103804251: cAMP-dependent protein kinase catalytic subunit beta [K04345; EC 2.7.11.11]
103804281: LOW QUALITY PROTEIN: mitogen-activated protein kinase kinase kinase MLT-like [K04424; EC 2.7.11.25]
IGF1 (103804378): insulin-like growth factor I [K05459]
MAP3K8 (103804394): mitogen-activated protein kinase kinase kinase 8 [K04415; EC 2.7.11.25]
103804704: protein kinase [K02677; EC 2.7.11.13]
STK4 (103804870): serine/threonine-protein kinase 4 [K04411]
EPHA2 (103805024): ephrin type-A receptor 2 [K05103; EC 2.7.10.1]
103805135: TGF-beta receptor type-2-like [K04388; EC 2.7.11.30]
MAP3K7 (103805164): mitogen-activated protein kinase kinase kinase 7 [K04427; EC 2.7.11.25]
RAP1A (103805174): ras-related protein Rap-1A [K04353]
PLA2G4A (103805177): cytosolic phospholipase A2 [K16342; EC 3.1.1.4]
IGF2 (103805251): insulin-like growth factor II [K13769]
FGF1 (103805303): fibroblast growth factor 1 isoform X1 [K18496]
103805372: fibroblast growth factor 4-like [K04358]
GNA12 (103805475): guanine nucleotide-binding protein subunit alpha-12 [K04346]
MAPKAPK3 (103805527): MAP kinase-activated protein kinase 3 [K04444; EC 2.7.11.1]
FGF18 (103805578): fibroblast growth factor 18 [K04358]
PTPN5 (103805604): tyrosine-protein phosphatase non-receptor type 5 [K18018; EC 3.1.3.48]
103805791: LOW QUALITY PROTEIN: interleukin-1 receptor-associated kinase 4-like [K04733; EC 2.7.11.1]
CHUK (103805825): inhibitor of nuclear factor kappa-B kinase subunit alpha [K04467; EC 2.7.11.10]
CACNG2 (103805859): voltage-dependent calcium channel gamma-2 subunit [K04867]
CACNG1 (103805875): voltage-dependent calcium channel gamma-1 subunit [K04866]
CACNG4 (103805876): voltage-dependent calcium channel gamma-4 subunit [K04869]
CRK (103805882): adapter molecule crk [K04438]
MAP4K3 (103806036): mitogen-activated protein kinase kinase kinase kinase 3 isoform X1 [K04406; EC 2.7.11.1]
CACNA1H (103806068): voltage-dependent T-type calcium channel subunit alpha-1H [K04855]
103806071: fibroblast growth factor receptor 2 [K05093; EC 2.7.10.1]
MAP3K21 (103806140): mitogen-activated protein kinase kinase kinase MLK4 [K17534; EC 2.7.11.25]
FLT3 (103806192): receptor-type tyrosine-protein kinase FLT3 [K05092; EC 2.7.10.1]
NFKB2 (103806362): nuclear factor NF-kappa-B p100 subunit [K04469]
FGF20 (103806448): fibroblast growth factor 20 [K04358]
MEF2C (103806508): myocyte-specific enhancer factor 2C [K04454]
103806632: beta-arrestin-1 isoform X1 [K04439]
CACNA1C (103806638): LOW QUALITY PROTEIN: voltage-dependent L-type calcium channel subunit alpha-1C [K04850]
GADD45B (103806780): growth arrest and DNA damage-inducible protein GADD45 beta [K04402]
103806783: fibroblast growth factor 9 [K04358]
103806832: LOW QUALITY PROTEIN: dual specificity mitogen-activated protein kinase kinase 4-like [K04430; EC 2.7.12.2]
MAPK9 (103806889): mitogen-activated protein kinase 9 isoform X1 [K04440; EC 2.7.11.24]
PDGFC (103806982): platelet-derived growth factor [K05450]
DUSP3 (103806994): LOW QUALITY PROTEIN: dual specificity protein phosphatase 3 [K17614; EC 3.1.3.16, 3.1.3.48]
PTPN7 (103807067): tyrosine-protein phosphatase non-receptor type 7 [K18019; EC 3.1.3.48]
MAP2K3 (103807200): dual specificity mitogen-activated protein kinase kinase 3 [K04432; EC 2.7.12.2]
BRAF (103807473): serine/threonine-protein kinase B-raf [K04365; EC 2.7.11.1]
RPS6KA1 (103807514): LOW QUALITY PROTEIN: ribosomal protein S6 kinase alpha-1 [K04373; EC 2.7.11.1]
NFKB1 (103807532): nuclear factor NF-kappa-B p105 subunit [K02580]
RASA1 (103807589): ras GTPase-activating protein 1 [K04352]
RAPGEF2 (103807681): rap guanine nucleotide exchange factor 2 [K08018]
PGF (103807687): placenta growth factor [K16859]
TGFB3 (103807798): transforming growth factor beta-3 [K13377]
MAPK12 (103807808): mitogen-activated protein kinase 12 [K04441; EC 2.7.11.24]
NLK (103807978): serine/threonine-protein kinase NLK [K04468; EC 2.7.11.24]
VEGFC (103808049): vascular endothelial growth factor [K05449]
103808070: mitogen-activated protein kinase 11-like [K04441; EC 2.7.11.24]
CRKL (103808074): crk-like protein [K04438]
RASGRP3 (103808255): ras guanyl-releasing protein 3 [K12362]
PPM1B (103808267): protein phosphatase 1B [K04461; EC 3.1.3.16]
ATF2 (103808275): cyclic AMP-dependent transcription factor ATF-2 isoform X1 [K04450]
HSPA8 (103808344): heat shock cognate 71 kDa protein isoform X1 [K03283]
TGFA (103808491): protransforming growth factor alpha [K08774]
PDGFA (103808525): platelet-derived growth factor subunit [K04359]
103808775: TNF receptor-associated factor 2-like [K03173; EC 2.3.2.27]
103808937: voltage-dependent T-type calcium channel subunit alpha-1G-like [K04854]
SOS1 (103808944): son of sevenless homolog 1 [K03099]
DUSP6 (103809496): dual specificity protein phosphatase 6 [K21946; EC 3.1.3.16, 3.1.3.48]
IL1RAP (103809529): interleukin-1 receptor accessory protein [K04723]
103809612: nuclear factor of activated T-cells, cytoplasmic 1-like [K04446]
MAP4K4 (103809621): mitogen-activated protein kinase kinase kinase kinase 4 [K04407; EC 2.7.11.1]
PDGFB (103809800): platelet-derived growth factor subunit [K17386]
103809856: dual specificity mitogen-activated protein kinase kinase 1 [K04368; EC 2.7.12.2]
PAK1 (103809948): serine/threonine-protein kinase PAK 1 [K04409; EC 2.7.11.1]
103810120: interleukin-1 receptor type 1-like [K04386]
MRAS (103810142): ras-related protein M-Ras [K07831]
GRB2 (103810188): growth factor receptor-bound protein 2 isoform X1 [K04364]
PTPRR (103810195): receptor-type tyrosine-protein phosphatase R [K04458; EC 3.1.3.48]
MAP3K2 (103810253): mitogen-activated protein kinase kinase kinase 2 [K04420; EC 2.7.11.25]
103810570: ephrin-A5-like [K05462]
SOS2 (103810694): son of sevenless homolog 2 [K03099]
STK3 (103810726): serine/threonine-protein kinase 3 [K04412]
103810766: ribosomal protein S6 kinase alpha-2-like [K04373; EC 2.7.11.1]
103810858: protein max-like [K04453]
BDNF (103811115): brain-derived neurotrophic factor [K04355]
TGFB2 (103811139): transforming growth factor beta-2 isoform X1 [K13376]
MYD88 (103811144): myeloid differentiation primary response protein MyD88 [K04729]
103811152: nuclear receptor subfamily 4 group [K04465]
CSF1 (103811172): macrophage colony-stimulating factor 1 [K05453]
NF1 (103811180): neurofibromin [K08052]
RAF1 (103811193): RAF proto-oncogene serine/threonine-protein kinase [K04366; EC 2.7.11.1]
103811226: GTPase NRas [K07828]
IL1B (103811428): interleukin-1 beta [K04519]
MAPK8 (103811480): mitogen-activated protein kinase 8 isoform X1 [K04440; EC 2.7.11.24]
DUSP4 (103811543): dual specificity protein phosphatase 4 [K04459; EC 3.1.3.16, 3.1.3.48]
MAP3K14 (103811582): mitogen-activated protein kinase kinase kinase 14 [K04466; EC 2.7.11.25]
RPS6KA5 (103811588): ribosomal protein S6 kinase alpha-5 [K04445; EC 2.7.11.1]
MAPKAPK2 (103811596): MAP kinase-activated protein kinase 2 [K04443; EC 2.7.11.1]
103811676: ras-related C3 botulinum toxin substrate 1-like [K04392]
LAMTOR3 (103811684): ragulator complex protein LAMTOR3 [K04370]
103811889: mitogen-activated protein kinase kinase kinase 13-like [K04422; EC 2.7.11.25]
EREG (103811907): proepiregulin [K09784]
ELK4 (103811944): ETS domain-containing protein Elk-4 [K04376]
TGFBR2 (103811946): TGF-beta receptor type-2 [K04388; EC 2.7.11.30]
MET (103812167): hepatocyte growth factor receptor [K05099; EC 2.7.10.1]
MAP3K4 (103812175): mitogen-activated protein kinase kinase kinase 4 [K04428; EC 2.7.11.25]
103812215: mitogen-activated protein kinase 10 isoform X1 [K04440; EC 2.7.11.24]
NFATC1 (103812220): nuclear factor of activated T-cells, cytoplasmic 1 [K04446]
ANGPT2 (103812241): angiopoietin-2 [K05466]

Compounds on the reference map, across all species
Calcium cation; Diacylglycerol; Lipopolysaccharide; 3',5'-Cyclic AMP; D-myo-Inositol 1,4,5-trisphosphate

Diseases
Short-rib thoracic dysplasia (H02157)

Related pathways
Phosphatidylinositol signaling system; Cell cycle; p53 signaling pathway; Apoptosis; Wnt signaling pathway
